Phosphatidylethanolamine biosynthesis in Hymenobacter lutimineralis

Class: Phospholipid metabolism. Proteins placed by automatic annotation (unreviewed entries).

Sub-pathway: phosphatidylethanolamine from CDP-diacylglycerol
Step 2 of 2: phosphatidylserine decarboxylase (EC 4.1.1.65). Genes: psd (FY528_11605, A0A5D6V2P9)
  a 1,2-diacyl-sn-glycero-3-phospho-L-serine + H(+) = a 1,2-diacyl-sn-glycero-3-phosphoethanolamine + CO2 [RHEA:20828]
